AGORA2 Eggerthella lenta W1BHI6: Others
Organism: Eggerthella lenta W1BHI6
3 reactions and 10 genes.

1. NG,NG-Dimethyl-L-arginine dimethylamidohydrolase (DMLARGAH), EC 3.5.3.18
   NG,NG-Dimethyl-L-arginine + H2O <=> L-citrulline + Dimethylamine  (cytosol)
   Genes: Eggerthella_lenta_W1BHI6.CDS.1332_CDS or Eggerthella_lenta_W1BHI6.CDS.1145_CDS or Eggerthella_lenta_W1BHI6.CDS.1332 or Eggerthella_lenta_W1BHI6.CDS.1145

2. triphosphoribosyl-dephospho-CoA synthase (TPRDPCOAS)
   ATP + Dephospho-CoA + H+ <=> Adenine + 2-(5-triphosphoribosyl)-3-dephospho-CoA  (cytosol)
   Genes: Eggerthella_lenta_W1BHI6.CDS.864 or Eggerthella_lenta_W1BHI6.CDS.494_CDS or Eggerthella_lenta_W1BHI6.CDS.494 or Eggerthella_lenta_W1BHI6.CDS.864_CDS

3. Peptide-methionine thioredoxin-disulfide S-oxidoreductase (TRDOXOX)
   H2O + Peptide-L-methionine + Oxidized thioredoxin <=> Peptide-L-methionine (R)-S-oxide + Reduced thioredoxin  (cytosol)
   Genes: Eggerthella_lenta_W1BHI6.CDS.2989 or Eggerthella_lenta_W1BHI6.CDS.2989_CDS